Pathway: Steroid biosynthesis - Pseudophryne corroboree (corroboree frog)
KEGG pathway pcob00100
Organism: Pseudophryne corroboree (corroboree frog) (Eukaryotes > Animals > Amphibians > Anura)
Genes are placed on KEGG's reference pathway by orthology. The organism may not use every step.
Class: Metabolism > Lipid metabolism

Cholesterol biosynthesis, FPP => cholesterol (module M00101, partly present):
Step 1: trans,trans-Farnesyl diphosphate => Presqualene diphosphate. 2 trans,trans-Farnesyl diphosphate <=> Diphosphate + Presqualene diphosphate (R00702, EC 2.5.1.21). Catalysed by farnesyl-diphosphate farnesyltransferase: FDFT1 (134908886).
Step 2: Presqualene diphosphate => Squalene. Presqualene diphosphate + NADPH + H+ <=> Diphosphate + Squalene + NADP+ (R02872, EC 2.5.1.21). Catalysed by farnesyl-diphosphate farnesyltransferase: FDFT1.
Step 3: Squalene => (S)-2,3-Epoxysqualene. Squalene + Oxygen + [Reduced NADPH---hemoprotein reductase] <=> (S)-2,3-Epoxysqualene + [Oxidized NADPH---hemoprotein reductase] + H2O (R02874, EC 1.14.14.17). Catalysed by squalene monooxygenase: SQLE (134927193).
Step 4: (S)-2,3-Epoxysqualene <=> Lanosterol (R03199, EC 5.4.99.7). Catalysed by lanosterol synthase: LSS (134944586).
Step 5: Lanosterol => 4,4-Dimethyl-5alpha-cholesta-8,14,24-trien-3beta-ol. Reaction R05640. No gene is listed for this step.
Step 6: 4,4-Dimethyl-5alpha-cholesta-8,14,24-trien-3beta-ol => 14-Demethyllanosterol. 14-Demethyllanosterol + NADP+ <=> 4,4-Dimethyl-5alpha-cholesta-8,14,24-trien-3beta-ol + NADPH + H+ (R05639, EC 1.3.1.70). Catalysed by Delta14-sterol reductase: TM7SF2 (134969125).
Step 7: 14-Demethyllanosterol => 4alpha-Methylzymosterol-4-carboxylate. 14-Demethyllanosterol + 6 Ferrocytochrome b5 + 3 Oxygen + 6 H+ <=> 4alpha-Methylzymosterol-4-carboxylate + 6 Ferricytochrome b5 + 4 H2O (R07509, EC 1.14.18.9). Catalysed by methylsterol monooxygenase: MSMO1 (134919343).
Step 8: 4alpha-Methylzymosterol-4-carboxylate => 3-Keto-4-methylzymosterol. 4alpha-Methylzymosterol-4-carboxylate + NADP+ <=> 3-Keto-4-methylzymosterol + NADPH + H+ + CO2 (R07494, EC 1.1.1.170). Catalysed by sterol-4alpha-carboxylate 3-dehydrogenase (decarboxylating): NSDHL (134949116).
Step 9: 3-Keto-4-methylzymosterol => 4alpha-Methylzymosterol. Reaction R07495. No gene is listed for this step.
Step 10: 4alpha-Methylzymosterol => 4alpha-Carboxy-5alpha-cholesta-8,24-dien-3beta-ol. 4alpha-Methylzymosterol + 6 Ferrocytochrome b5 + 3 Oxygen + 6 H+ <=> 4alpha-Carboxy-5alpha-cholesta-8,24-dien-3beta-ol + 6 Ferricytochrome b5 + 4 H2O (R12403, EC 1.14.18.9). Catalysed by methylsterol monooxygenase: MSMO1.
Step 11: 4alpha-Carboxy-5alpha-cholesta-8,24-dien-3beta-ol => Zymosterone. 4alpha-Carboxy-5alpha-cholesta-8,24-dien-3beta-ol + NADP+ <=> Zymosterone + NADPH + H+ + CO2 (R12404, EC 1.1.1.170). Catalysed by sterol-4alpha-carboxylate 3-dehydrogenase (decarboxylating): NSDHL.
Step 12: Zymosterone => Zymosterol. Reaction R12405. No gene is listed for this step.
Step 13: Zymosterol <=> 5alpha-Cholest-8-en-3beta-ol. Zymosterol + NADPH + H+ <=> 5alpha-Cholest-8-en-3beta-ol + NADP+ (R07498, EC 1.3.1.72). Catalysed by Delta24-sterol reductase: DHCR24 (134957633).
Step 14: 5alpha-Cholest-8-en-3beta-ol => Lathosterol. Reaction R03353. No gene is listed for this step.
Step 15: Lathosterol => 7-Dehydrocholesterol. Lathosterol + 2 Ferrocytochrome b5 + Oxygen + 2 H+ <=> 7-Dehydrocholesterol + 2 Ferricytochrome b5 + 2 H2O (R07215, EC 1.14.19.20). Catalysed by Delta7-sterol 5-desaturase: SC5D (134966738).
Step 16: 7-Dehydrocholesterol => Cholesterol. Reaction R01451 or R01456. No gene is listed for this step.

Further reactions:
- 4alpha-Methyl-5alpha-ergosta-8,14,24(28)-trien-3beta-ol => 4alpha-Methylfecosterol. 4alpha-Methyl-5alpha-ergosta-8,14,24(28)-trien-3beta-ol + NADPH + H+ <=> 4alpha-Methylfecosterol + NADP+ (R07483, EC 1.3.1.70). Catalysed by Delta14-sterol reductase: TM7SF2.
- Delta7-Avenasterol => 5-Dehydroavenasterol. Delta7-Avenasterol + 2 Ferrocytochrome b5 + Oxygen + 2 H+ <=> 5-Dehydroavenasterol + 2 Ferricytochrome b5 + 2 H2O (R07486, EC 1.14.19.20). Catalysed by Delta7-sterol 5-desaturase: SC5D.
- Isofucosterol => beta-Sitosterol. Isofucosterol + NADPH + H+ <=> beta-Sitosterol + NADP+ (R07488, EC 1.3.1.-). Catalysed by Delta24-sterol reductase: DHCR24.
- Episterol => 5-Dehydroepisterol. Episterol + 2 Ferrocytochrome b5 + Oxygen + 2 H+ <=> 5-Dehydroepisterol + 2 Ferricytochrome b5 + 2 H2O (R07491, EC 1.14.19.20). Catalysed by Delta7-sterol 5-desaturase: SC5D.
- 24-Methylenecholesterol => Campesterol. 24-Methylenecholesterol + NADPH + H+ <=> Campesterol + NADP+ (R07493, EC 1.3.1.-). Catalysed by Delta24-sterol reductase: DHCR24.
- Calcidiol => Calcitriol. Calcidiol + 2 Reduced adrenal ferredoxin + 2 H+ + Oxygen <=> Calcitriol + Oxidized adrenal ferredoxin + H2O (R03610, EC 1.14.15.18). Catalysed by calcidiol 1-monooxygenase (25-hydroxyvitamin D3 1alpha-hydroxylase): 135050659.
- Episterol => 5,7,24(28)-Ergostatrienol. Episterol + 2 Ferrocytochrome b5 + Oxygen + 2 H+ <=> 5,7,24(28)-Ergostatrienol + 2 Ferricytochrome b5 + 2 H2O (R07505). Catalysed by Delta7-sterol 5-desaturase: SC5D.
- 24-Methylenecholesterol => 24-epi-Campesterol. 24-Methylenecholesterol + NADPH + H+ <=> 24-epi-Campesterol + NADP+ (R11096, EC 1.3.1.-). Catalysed by Delta24-sterol reductase: DHCR24.
- Lanosterol <=> 24,25-Dihydrolanosterol. Lanosterol + NADPH + H+ <=> 24,25-Dihydrolanosterol + NADP+ (R03689, EC 1.3.1.72). Catalysed by Delta24-sterol reductase: DHCR24.
- 14-Demethyllanosterol <=> 4,4-Dimethyl-5alpha-cholesta-8-en-3beta-ol. 14-Demethyllanosterol + NADPH + H+ <=> 4,4-Dimethyl-5alpha-cholesta-8-en-3beta-ol + NADP+ (R07499, EC 1.3.1.72). Catalysed by Delta24-sterol reductase: DHCR24.
- 7-Dehydrodesmosterol <=> 7-Dehydrocholesterol. 7-Dehydrodesmosterol + NADPH + H+ <=> 7-Dehydrocholesterol + NADP+ (R07507, EC 1.3.1.72). Catalysed by Delta24-sterol reductase: DHCR24.
- Lathosterol <=> 5alpha-Cholesta-7,24-dien-3beta-ol. Lathosterol + NADP+ <=> 5alpha-Cholesta-7,24-dien-3beta-ol + NADPH + H+ (R05703, EC 1.3.1.72). Catalysed by Delta24-sterol reductase: DHCR24.
- Cholesterol <=> Desmosterol. Cholesterol + NADP+ <=> Desmosterol + H+ + NADPH (R01457, EC 1.3.1.72). Catalysed by Delta24-sterol reductase: DHCR24.
- Cholesterol ester => Cholesterol. Cholesterol ester + H2O <=> Cholesterol + Fatty acid (R01462, EC 3.1.1.13). Catalysed by lysosomal acid lipase/cholesteryl ester hydrolase: 135056475.
- Calcidiol => Secalciferol. Calcidiol + 2 Reduced adrenal ferredoxin + 2 H+ + Oxygen <=> Secalciferol + 2 Oxidized adrenal ferredoxin + H2O (R09516, EC 1.14.15.16). Catalysed by vitamin D3 24-hydroxylase: 135055215.
- Calcitriol => Calcitetrol. Calcitriol + 2 Reduced adrenal ferredoxin + 2 H+ + Oxygen <=> Calcitetrol + 2 Oxidized adrenal ferredoxin + H2O (R09515, EC 1.14.15.16). Catalysed by vitamin D3 24-hydroxylase: 135055215.
